Receptor: IL15RA
Organism: Macaca mulatta

Ligands in cell-cell communication lists:
1. IL15 (Interleukin-15): listed by ConnectomeDB2025; inferred from the human pair; PMID 15265897